Regulon: Aradu.RJ0UE targets
Species: Arachis duranensis
Database: PlantRegMap
Method: promoter motif matches that lie in conserved elements or pass the FunTFBS conservation filter

Targets with a functional binding site (FunTFBS) (100):
Aradu.01E53, Aradu.05DT4, Aradu.08GVW, Aradu.0N117, Aradu.105C1, Aradu.1AC2T, Aradu.25BVS, Aradu.296X5, Aradu.29S66, Aradu.2SS2B, Aradu.377X2, Aradu.3FH33, Aradu.3K3P7, Aradu.4A7CI, Aradu.5DV04, Aradu.5E1NU, Aradu.62FMG, Aradu.62IYE, Aradu.66564, Aradu.67X2R, Aradu.6S06R, Aradu.70PGX, Aradu.79I5D, Aradu.7AC9I, Aradu.808NS,
Aradu.8Y4W7, Aradu.98KS9, Aradu.9AW6M, Aradu.9GN1H, Aradu.A13V2, Aradu.AFL8M, Aradu.AGQ1J, Aradu.AQJ6I, Aradu.ATB03, Aradu.AY1JG, Aradu.BG1SG, Aradu.BKR3K, Aradu.BLA0I, Aradu.C5HAC, Aradu.C6PV1, Aradu.D10A8, Aradu.D3RA8, Aradu.D871C, Aradu.E01EW, Aradu.E81HF, Aradu.E8W7M, Aradu.EWV8T, Aradu.FKH48, Aradu.FQ8CE, Aradu.FVA73,
Aradu.G22RD, Aradu.G8T76, Aradu.GE45S, Aradu.GFH4R, Aradu.GI47A, Aradu.GJ3EA, Aradu.GN81W, Aradu.H19LX, Aradu.H2YCR, Aradu.H4UJC, Aradu.H81SM, Aradu.HN9IT, Aradu.HW9GG, Aradu.IL9UG, Aradu.IS0KS, Aradu.ISD6F, Aradu.K5WSC, Aradu.KG76E, Aradu.KL7YG, Aradu.KQ67K, Aradu.L2R5W, Aradu.L5CE7, Aradu.L85BJ, Aradu.M2HKZ, Aradu.N0A9V,
Aradu.N6RAF, Aradu.NB73M, Aradu.NF7GA, Aradu.NWE43, Aradu.P6CBV, Aradu.PCF48, Aradu.PE1NE, Aradu.Q1WBI, Aradu.Q80P2, Aradu.Q9FU4, Aradu.QC283, Aradu.R9GGQ, Aradu.RI2HJ, Aradu.SEH6L, Aradu.TSY93, Aradu.V8WIK, Aradu.VY817, Aradu.X0RNL, Aradu.XEJ5N, Aradu.XSB36, Aradu.XWB1G, Aradu.Y8PPD, Aradu.YCK5T, Aradu.Z7MJG, Aradu.Z7W7G

Targets with a motif in a conserved element (947):
Aradu.008V1 Aradu.00SPE Aradu.00Z8E Aradu.027FB Aradu.02CQ3 Aradu.03X06 Aradu.041TI Aradu.05MVI Aradu.069GY Aradu.069RB Aradu.07LFN Aradu.07WE5 Aradu.085Q4 Aradu.08WFG Aradu.0BG1P Aradu.0D5YN Aradu.0G2IC Aradu.0M8VI Aradu.0NA24 Aradu.0P7PW Aradu.0T57F Aradu.0V01P Aradu.0WX58 Aradu.0Y2W5 Aradu.0Z7R2
Aradu.11V2F Aradu.13C05 Aradu.13H1D Aradu.142WQ Aradu.15BNX Aradu.1659P Aradu.16NNX Aradu.19IZS Aradu.19ZIS Aradu.1A6FI Aradu.1D4XY Aradu.1E6JU Aradu.1EH7R Aradu.1IB0M Aradu.1J44L Aradu.1J68E Aradu.1M2X1 Aradu.1M681 Aradu.1N8XR Aradu.1N9W3 Aradu.1N9WD Aradu.1S2RL Aradu.1SJ61 Aradu.1TH42 Aradu.1Z96C
Aradu.1ZJ1C Aradu.20AVJ Aradu.2194I Aradu.220F8 Aradu.26JTU Aradu.289SI Aradu.28PRF Aradu.28UGC Aradu.29WBI Aradu.2E0TL Aradu.2E7W8 Aradu.2HT1T Aradu.2J3VX Aradu.2JS93 Aradu.2L1YZ Aradu.2U33L Aradu.2UL23 Aradu.3141H Aradu.315E7 Aradu.31H7A Aradu.31UFB Aradu.32A1K Aradu.32ETH Aradu.3365C Aradu.33WK0
Aradu.33XBG Aradu.349TN Aradu.35NHM Aradu.35Z4P Aradu.3628R Aradu.36SI6 Aradu.37JVZ Aradu.399B1 Aradu.3C7HF Aradu.3D1T0 Aradu.3G0W0 Aradu.3K5AX Aradu.3K6E1 Aradu.3L6XU Aradu.3M1ZD Aradu.3RT4N Aradu.3SS5K Aradu.3VR18 Aradu.403SG Aradu.40CL7 Aradu.428LC Aradu.445PW Aradu.44JDK Aradu.44JZ9 Aradu.459QQ
Aradu.45U0D Aradu.45Z8D Aradu.463GK Aradu.48LC5 Aradu.4959A Aradu.49YYG Aradu.4A1WF Aradu.4A66N Aradu.4C39E Aradu.4DR8L Aradu.4E2CL Aradu.4E6H2 Aradu.4EV3T Aradu.4FW5N Aradu.4GP5C Aradu.4KG1M Aradu.4M95U Aradu.4MH01 Aradu.4P64T Aradu.4PC58 Aradu.4PZ9D Aradu.4S1PR Aradu.4S94M Aradu.4T64T Aradu.4T6T6
Aradu.4W8ZP Aradu.4WT7F Aradu.4XP3R Aradu.509WJ Aradu.513WY Aradu.52GQF Aradu.54Y6W Aradu.55W9R Aradu.569KN Aradu.57AI4 Aradu.57UGD Aradu.58ZND Aradu.59B6B Aradu.59PWI Aradu.5A3J5 Aradu.5AV6I Aradu.5C49Z Aradu.5D1Y3 Aradu.5GG8Q Aradu.5I8MP Aradu.5KK2Q Aradu.5LE8X Aradu.5MH0W Aradu.5NW8W Aradu.5VY47
Aradu.5W2E7 Aradu.5XH54 Aradu.60HKM Aradu.60KGU Aradu.61JFB Aradu.62A1D Aradu.62DXS Aradu.62RLS Aradu.64FTH Aradu.65VNI Aradu.65Y8V Aradu.66KCD Aradu.697QD Aradu.69MJ9 Aradu.69PE5 Aradu.6A5G6 Aradu.6B025 Aradu.6E0QJ Aradu.6ES1Q Aradu.6F1MK Aradu.6G8DF Aradu.6IJ1E Aradu.6L1TM Aradu.6MT8W Aradu.6P79E
Aradu.6PZ3X Aradu.6Q7IR Aradu.6SQ6J Aradu.6T1KT Aradu.6Y1RT Aradu.6YH3X Aradu.718FG Aradu.71B33 Aradu.71EUZ Aradu.72E8Y Aradu.72HG2 Aradu.72XP3 Aradu.749Z1 Aradu.75PY6 Aradu.75YXP Aradu.767KT Aradu.76V5M Aradu.774C4 Aradu.776HY Aradu.78C13 Aradu.78G5E Aradu.78P56 Aradu.78S07 Aradu.79SSG Aradu.7A3K7
Aradu.7B5LR Aradu.7F3TN Aradu.7F8A1 Aradu.7GC8S Aradu.7H3UM Aradu.7IN97 Aradu.7K065 Aradu.7K2S3 Aradu.7LR28 Aradu.7MF1E Aradu.7NI41 Aradu.7S7IW Aradu.7T1B9 Aradu.7T8W5 Aradu.7WI6W Aradu.7X3H5 Aradu.7Y15X Aradu.7Z3JM Aradu.7ZG0H Aradu.81LXC Aradu.8202X Aradu.82IUF Aradu.840AQ Aradu.84KC0 Aradu.859SE
Aradu.85HS9 Aradu.85KJF Aradu.86ZA7 Aradu.87SDL Aradu.88AFG Aradu.88E60 Aradu.88HTG Aradu.88KLW Aradu.893EH Aradu.89M6Z Aradu.8C5P3 Aradu.8EN3X Aradu.8J98F Aradu.8JT9Q Aradu.8N87B Aradu.8P876 Aradu.8Q6IV Aradu.8Q6YK Aradu.8Q9T1 Aradu.8W1TJ Aradu.8Y22U Aradu.914KV Aradu.919KD Aradu.91TJN Aradu.92WNW
Aradu.94UHF Aradu.97G85 Aradu.97ZLB Aradu.98HXZ Aradu.991QN Aradu.998Z1 Aradu.9B1PD Aradu.9F0UY Aradu.9G0ZC Aradu.9G3BP Aradu.9GG9E Aradu.9GI1K Aradu.9GU6J Aradu.9H2L5 Aradu.9I4XH Aradu.9MQ2E Aradu.9P11W Aradu.9P5M8 Aradu.A02C7 Aradu.A1NA4 Aradu.A2CMF Aradu.A3YT5 Aradu.A40JI Aradu.A42TE Aradu.A45R9
Aradu.A4737 Aradu.A613Z Aradu.A68MB Aradu.A6BTS Aradu.A6KUY Aradu.A6WNC Aradu.A7F0G Aradu.A9IXB Aradu.AA2QE Aradu.AA5JL Aradu.AAS86 Aradu.AAX9L Aradu.AB7NH Aradu.AC956 Aradu.AGS84 Aradu.AIW9R Aradu.AK4Y5 Aradu.AKU7Y Aradu.AP1SL Aradu.AT7BU Aradu.AU4YB Aradu.AU6BY Aradu.AU74Y Aradu.B05MX Aradu.B1172
Aradu.B1CT2 Aradu.B1VPF Aradu.B27Q1 Aradu.B2GUM Aradu.B3NM0 Aradu.B3PEJ Aradu.B5Z5V Aradu.B71KP Aradu.B7NSG Aradu.B8F8W Aradu.BAW60 Aradu.BGP6I Aradu.BI22D Aradu.BIE6D Aradu.BKX2Z Aradu.BP1R0 Aradu.BSP9G Aradu.BT56C Aradu.BUC40 Aradu.BY33U Aradu.BZ12G Aradu.BZ5EZ Aradu.C0433 Aradu.C0BW2 Aradu.C0FK0
Aradu.C0NTR Aradu.C2FSZ Aradu.C5DXV Aradu.C5T80 Aradu.C5YVP Aradu.C6FGN Aradu.C7CT2 Aradu.CAR17 Aradu.CB8LP Aradu.CC6QF Aradu.CD8CJ Aradu.CDC6B Aradu.CI289 Aradu.CI6AA Aradu.CJG1X Aradu.CM89H Aradu.CMZ2S Aradu.CQY86 Aradu.CR30L Aradu.CRR4Q Aradu.CSN5D Aradu.CTH9F Aradu.CW391 Aradu.CW3NA Aradu.CY5B9
Aradu.CZ5TY Aradu.D1BPL Aradu.D2LGJ Aradu.D2VQ4 Aradu.D3JYW Aradu.D43UE Aradu.D4AL4 Aradu.D88HN Aradu.D8A9E Aradu.D96PA Aradu.DA1ZW Aradu.DA9XS Aradu.DB2R5 Aradu.DB459 Aradu.DB4LT Aradu.DB6FV Aradu.DC3ML Aradu.DDK47 Aradu.DE61N Aradu.DFG4H Aradu.DH725 Aradu.DL649 Aradu.DM3N9 Aradu.DQQ0U Aradu.DS41E
Aradu.DT20E Aradu.DU63T Aradu.DWZ8T Aradu.DZM1K Aradu.E02V7 Aradu.E0I63 Aradu.E0ZXZ Aradu.E13C6 Aradu.E1GHD Aradu.E1IHW Aradu.E1Q5N Aradu.E2930 Aradu.E3FUV Aradu.E47VL Aradu.E52Z4 Aradu.E5Q6R Aradu.E8FP0 Aradu.E8GA8 Aradu.E9P6L Aradu.EA4JI Aradu.EC2U8 Aradu.EG6FJ Aradu.EGV3U Aradu.EI0JF Aradu.EI8LI
Aradu.EJ4IQ Aradu.ELJ24 Aradu.ENJ13 Aradu.EP24T Aradu.EP9BX Aradu.EQ5F3 Aradu.ER3NJ Aradu.ER89R Aradu.ERC3E Aradu.ETZ8K Aradu.EW82S Aradu.EWP9T Aradu.EY98F Aradu.F05R2 Aradu.F297C Aradu.F2AKD Aradu.F2ZNU Aradu.F3FT3 Aradu.F3XNS Aradu.F48HI Aradu.F4UZI Aradu.F5JYA Aradu.F5NV3 Aradu.F5Y3A Aradu.F7BLG
Aradu.F7E8U Aradu.F801K Aradu.F8Z98 Aradu.F91BE Aradu.F9GKE Aradu.FAQ62 Aradu.FC32R Aradu.FE38M Aradu.FFX4X Aradu.FH7I5 Aradu.FHC2N Aradu.FIU9K Aradu.FK6DC Aradu.FM9NQ Aradu.FMV9M Aradu.FPH08 Aradu.FQ6XD Aradu.FR0XG Aradu.FR1M6 Aradu.FTI95 Aradu.FTW0W Aradu.FW60Z Aradu.FW9WM Aradu.FZ269 Aradu.G00JS
Aradu.G1VBH Aradu.G26A9 Aradu.G307L Aradu.G318V Aradu.G353R Aradu.G3ADH Aradu.G4SB3 Aradu.G5902 Aradu.G66T2 Aradu.G696X Aradu.G6NRQ Aradu.G6ZRZ Aradu.G7F8E Aradu.G7N4X Aradu.G7NA8 Aradu.G82K5 Aradu.GC9P4 Aradu.GCV2U Aradu.GE19E Aradu.GFV86 Aradu.GH35A Aradu.GHK20 Aradu.GHV73 Aradu.GHZ7R Aradu.GKF95
Aradu.GL74G Aradu.GL885 Aradu.GM0TR Aradu.GVS2S Aradu.H0LHH Aradu.H0UXA Aradu.H15D7 Aradu.H1VDB Aradu.H38IC Aradu.H472S Aradu.H49AM Aradu.H7XW9 Aradu.H8T23 Aradu.HAD5C Aradu.HAQ2P Aradu.HC3YU Aradu.HC4I0 Aradu.HD19V Aradu.HEG3V Aradu.HJA4C Aradu.HK7EZ Aradu.HL6TS Aradu.HM062 Aradu.HP4Z2 Aradu.HQ3P2
Aradu.HS8FV Aradu.HU4L8 Aradu.HU6GA Aradu.I05PE Aradu.I0DE3 Aradu.I0DSK Aradu.I0E6X Aradu.I0PYY Aradu.I1BME Aradu.I1GFZ Aradu.I1W70 Aradu.I2Y93 Aradu.I6GSC Aradu.I7KNY Aradu.IC7S4 Aradu.ID8H5 Aradu.IDL6T Aradu.IG401 Aradu.IGK16 Aradu.IGN4H Aradu.II0SS Aradu.II5C0 Aradu.IPV8P Aradu.ISV8J Aradu.ITE66
Aradu.IU18H Aradu.IU67T Aradu.IU999 Aradu.IUV8C Aradu.IV00F Aradu.IW7Z9 Aradu.IWX0Z Aradu.J09QX Aradu.J0I4L Aradu.J0ZDG Aradu.J1P2T Aradu.J2X62 Aradu.J32MK Aradu.J42LH Aradu.J4Z1M Aradu.J6MLG Aradu.J9L3L Aradu.JB3UF Aradu.JE7RC Aradu.JFD4U Aradu.JG217 Aradu.JGC9A Aradu.JH5V3 Aradu.JI7Q5 Aradu.JI7QV
Aradu.JJQ1T Aradu.JJW6C Aradu.JL1VC Aradu.JN6K5 Aradu.JT6Z2 Aradu.JTK38 Aradu.JTX56 Aradu.JU43X Aradu.JV8RS Aradu.JVP4N Aradu.K0LJD Aradu.K18SI Aradu.K1ND2 Aradu.K1NNB Aradu.K1T21 Aradu.K2DQ9 Aradu.K2UJH Aradu.K3GZ3 Aradu.K4U8Y Aradu.K61BD Aradu.K6X31 Aradu.K7AFI Aradu.KC1QX Aradu.KG4JJ Aradu.KKB1C
Aradu.KL2T4 Aradu.KRJ36 Aradu.KY5U8 Aradu.KYH1L Aradu.KZ2FV Aradu.L0AQH Aradu.L14IE Aradu.L1FHQ Aradu.L2VT5 Aradu.L3QBD Aradu.L476A Aradu.L4H61 Aradu.L7DZT Aradu.L8EUY Aradu.L8V4X Aradu.LD3HZ Aradu.LF0Z4 Aradu.LF4SZ Aradu.LF7PI Aradu.LG1WZ Aradu.LI3DS Aradu.LQN4T Aradu.LQT70 Aradu.LT5WZ Aradu.LTA3C
Aradu.LUI60 Aradu.LV51Z Aradu.LVX65 Aradu.LVX7Z Aradu.LW197 Aradu.LXV3E Aradu.LZ6SK Aradu.LZJ8E Aradu.M1P8G Aradu.M1YWZ Aradu.M21ZI Aradu.M29FV Aradu.M530F Aradu.M5QA3 Aradu.M63S1 Aradu.M6HB0 Aradu.M6NI0 Aradu.M76BG Aradu.M7IKT Aradu.M7IZD Aradu.M7YQW Aradu.ME6XP Aradu.MJB83 Aradu.MK8Z3 Aradu.ML40F
Aradu.MMX98 Aradu.MN8D0 Aradu.MVB2G Aradu.N1NH0 Aradu.N1NLT Aradu.N1U18 Aradu.N2905 Aradu.N2A15 Aradu.N2X1B Aradu.N4W3T Aradu.N5B8E Aradu.N79JZ Aradu.NBQ9A Aradu.ND2VP Aradu.NF3KK Aradu.NF3XX Aradu.NG8V7 Aradu.NI3N5 Aradu.NJ2WV Aradu.NKE6A Aradu.NNP8F Aradu.NPJ8K Aradu.NQC4B Aradu.NR7PT Aradu.NT1DH
Aradu.NT68M Aradu.NV7IN Aradu.NW6D6 Aradu.NXB8U Aradu.P0D7S Aradu.P0QYB Aradu.P0XL9 Aradu.P1J6X Aradu.P1X4Y Aradu.P23GL Aradu.P2ENM Aradu.P33NE Aradu.P3ULI Aradu.P7GHY Aradu.P8TUV Aradu.PAZ8D Aradu.PC6RH Aradu.PF7SH Aradu.PH7AB Aradu.PHY5X Aradu.PJ8QC Aradu.PK3ZP Aradu.PLQ27 Aradu.PNC9X Aradu.PP2JR
Aradu.PP8TF Aradu.PRW75 Aradu.PT2CX Aradu.Q00GR Aradu.Q12IP Aradu.Q13B7 Aradu.Q1YHV Aradu.Q29FA Aradu.Q2BGD Aradu.Q2T2Z Aradu.Q6RW0 Aradu.Q6XWI Aradu.Q8SMK Aradu.Q9NGN Aradu.QAZ4U Aradu.QD1UR Aradu.QG3CJ Aradu.QG3PS Aradu.QIF4L Aradu.QIL50 Aradu.QPT82 Aradu.QR8QC Aradu.QS9PE Aradu.QT6LV Aradu.QV0NG
Aradu.QYF40 Aradu.QZ0ZC Aradu.R01LM Aradu.R17B3 Aradu.R1JFH Aradu.R2VGA Aradu.R53NR Aradu.R61PZ Aradu.R6ZKE Aradu.R7JCU Aradu.R8B4M Aradu.RC2C1 Aradu.RG76L Aradu.RGQ6A Aradu.RJZ23 Aradu.RK7RG Aradu.RL5MT Aradu.RR8PW Aradu.RS1R5 Aradu.RT9KH Aradu.RTF2M Aradu.RU1MG Aradu.RU7K0 Aradu.RV5XK Aradu.RWZ7G
Aradu.RXK4E Aradu.S0X87 Aradu.S118M Aradu.S14MB Aradu.S1FS5 Aradu.S2G0W Aradu.S4I37 Aradu.S56JH Aradu.S6195 Aradu.S6ZR1 Aradu.S9I0Z Aradu.SAM0J Aradu.SCE2E Aradu.SCX7V Aradu.SF9ZV Aradu.SG5YB Aradu.SH7EL Aradu.SI0S1 Aradu.SJ15T Aradu.SQT0N Aradu.SSI7D Aradu.ST036 Aradu.SU3ZV Aradu.SV32V Aradu.SV431
Aradu.SW9YM Aradu.SX46N Aradu.SYE5N Aradu.T0P0N Aradu.T12XR Aradu.T1D19 Aradu.T1ZHN Aradu.T2PM4 Aradu.T30RI Aradu.T33LR Aradu.T35QD Aradu.T3D4F Aradu.T3VDH Aradu.T3Z68 Aradu.T4QY1 Aradu.T5FHF Aradu.T5UQE Aradu.T7BAA Aradu.T7M3D Aradu.T8QK7 Aradu.T8YLP Aradu.T9XRG Aradu.TE2EA Aradu.TFK2R Aradu.TI16A
Aradu.TJ4XU Aradu.TJB6E Aradu.TMI5W Aradu.TP7EZ Aradu.TPW0W Aradu.TQ3RZ Aradu.TRH94 Aradu.TSI1B Aradu.TW0A0 Aradu.U1RKX Aradu.U33B1 Aradu.U3X2M Aradu.U677M Aradu.U77H9 Aradu.U7FRB Aradu.U7P9M Aradu.U7SFR Aradu.U7UZ6 Aradu.U8GC8 Aradu.U8XKU Aradu.U9KEB Aradu.UA6N2 Aradu.UD1B0 Aradu.UD9SB Aradu.UEW4B
Aradu.UHQ4T Aradu.UHQ7N Aradu.UK9BP Aradu.UN7ZL Aradu.UP5AZ Aradu.UPY7V Aradu.UQP4Y Aradu.UV7XL Aradu.UW0WF Aradu.UX4KT Aradu.UX67Y Aradu.UY6CA Aradu.UYK4J Aradu.UYU6S Aradu.V05DH Aradu.V0IFJ Aradu.V14WI Aradu.V1JTR Aradu.V3DY2 Aradu.V3UH8 Aradu.V54WN Aradu.V5M4A Aradu.V705U Aradu.V7B43 Aradu.V86ZV
Aradu.V881N Aradu.V9RN1 Aradu.VAJ87 Aradu.VAQ68 Aradu.VB3DF Aradu.VCP2R Aradu.VDW04 Aradu.VFK73 Aradu.VG2E5 Aradu.VG38U Aradu.VG3CJ Aradu.VG8PL Aradu.VKB5P Aradu.VKJ07 Aradu.VM94P Aradu.VNF1V Aradu.VNK2F Aradu.VPD9Z Aradu.VR345 Aradu.VR6P3 Aradu.VS07W Aradu.VSA8A Aradu.VU6C7 Aradu.VW4VQ Aradu.VX49E
Aradu.W5INW Aradu.W7X3F Aradu.W8ZLZ Aradu.W9C3M Aradu.W9J8W Aradu.W9NWV Aradu.WA9G5 Aradu.WD8GP Aradu.WFL8Z Aradu.WJ2ZP Aradu.WJN5K Aradu.WLB92 Aradu.WM3XW Aradu.WN7KB Aradu.WNJ5D Aradu.WQ4BK Aradu.WSU9G Aradu.WV00J Aradu.WW1M5 Aradu.WW6MG Aradu.WZQ8L Aradu.X05LT Aradu.X1BIM Aradu.X1N8U Aradu.X1NA5
Aradu.X1PX9 Aradu.X258N Aradu.X4KHC Aradu.X4RP7 Aradu.X4T4D Aradu.X64YA Aradu.X6PXE Aradu.X87PM Aradu.X8GSW Aradu.X98SB Aradu.X9D8M Aradu.X9EEK Aradu.X9R1Y Aradu.XA005 Aradu.XI1G8 Aradu.XI70L Aradu.XJ3JE Aradu.XM1M6 Aradu.XN4NY Aradu.XR3BY Aradu.XSL6S Aradu.Y0UPL Aradu.Y1F2J Aradu.Y31BQ Aradu.Y341U
Aradu.Y61IV Aradu.Y7C8M Aradu.YC13W Aradu.YC3N7 Aradu.YC9R6 Aradu.YHD0I Aradu.YP8K9 Aradu.YPV42 Aradu.YQ24Z Aradu.YQ4IR Aradu.YQ9M6 Aradu.YR7RF Aradu.YT0E9 Aradu.YTF7E Aradu.YU74D Aradu.YUY1S Aradu.YV7WK Aradu.YX4XP Aradu.Z06PE Aradu.Z0DSX Aradu.Z197N Aradu.Z1GTY Aradu.Z21S2 Aradu.Z2GV1 Aradu.Z4D1I
Aradu.Z5BX0 Aradu.Z6WPM Aradu.Z8CXJ Aradu.Z8T04 Aradu.Z8VJZ Aradu.ZA3DU Aradu.ZD7QJ Aradu.ZF8RR Aradu.ZFT0U Aradu.ZFX80 Aradu.ZG4JR Aradu.ZI5LM Aradu.ZKR0I Aradu.ZL56D Aradu.ZQ29G Aradu.ZR9UI Aradu.ZU6K4 Aradu.ZV7LR Aradu.ZVP8C Aradu.ZW38I Aradu.ZW5JF Aradu.ZY82G
